Synthesis of IPs in the ER lumen

Organism: Bos taurus
Source: Reactome R-BTA-1855231; GO: inositol phosphate metabolic process (GO:0043647)

Inferred computationally, by protein orthology, from the curated human pathway; names of forms and residue numbers follow that pathway's proteins.

Part of: Inositol phosphate metabolism

PMID: 10087200, 1653239, 15979280, 9923613

Steps, following the curated links (steps without a link are placed after those that make their inputs):

Reaction 1: IP6 is dephosphorylated to I(1,2,4,5,6)P5 by MINPP1 in the ER lumen
Inputs: IP6 + H2O
Outputs: Pi + I(1,2,4,5,6)P5
Compartment: endoplasmic reticulum lumen
Catalysed by: MINPP1, inositol hexakisphosphate 3-phosphatase activity (EC 3.1.3.8)
Where:
  IP6 = myo-inositol hexakisphosphate(12-)
  I(1,2,4,5,6)P5 = 1D-myo-inositol 1,2,4,5,6-pentakisphosphate(10-)
PMID: 10087200, 1653239, 15979280, 9923613
Followed by: step 2

Reaction 2: I(1,3,4,5,6)P5 is dephosphorylated to I(1,4,5,6)P4 by MINPP1 in the ER lumen
Inputs: I(1,3,4,5,6)P5 + H2O
Outputs: Pi + I(1,4,5,6)P4
Compartment: endoplasmic reticulum lumen
Catalysed by: MINPP1, inositol-1,3,4,5,6-pentakisphosphate 3-phosphatase activity (EC 3.1.3)
Where:
  I(1,3,4,5,6)P5 = myo-inositol 1,3,4,5,6-pentakisphosphate(10-)
  I(1,4,5,6)P4 = 1D-myo-inositol 1,4,5,6-tetrakisphosphate(8-)
PMID: 10087200, 9923613

Reaction 3: I(1,3,4,5)P4 is dephosphorylated to I(1,4,5)P3 by MINPP1 in the ER lumen
Inputs: I(1,3,4,5)P4 + H2O
Outputs: IP3 + Pi
Compartment: endoplasmic reticulum lumen
Catalysed by: MINPP1, inositol-1,3,4,5-tetrakisphosphate 3-phosphatase activity
Where:
  I(1,3,4,5)P4 = 1D-myo-inositol 1,3,4,5-tetrakisphosphate(8-)
  IP3 = 1D-myo-inositol 1,4,5-trisphosphate(6-)
PMID: 10087200, 9923613

Genes (1): MINPP1